Lipid metabolism > lipid degradation > glycerol metabolism > glycerol-3-phosphatase
Arabidopsis thaliana, MapMan bin assignment (PLAZA 5.0)

Identifier: 5.7.4.1
Parent bin: Lipid metabolism > lipid degradation > glycerol metabolism

Genes assigned to this bin (2):
- GS1 (Haloacid dehalogenase-like hydrolase (HAD) superfamily protein)
- GPP1 (glycerol-3-phosphatase 1)
